Organism: Aquibium carbonis. Proteins placed by automatic annotation (unreviewed entries).

Sub-pathway: (S)-malate from isocitrate
Step 2 of 2: malate synthase (EC 2.3.3.9). Genes: glcB (EJC49_04925, A0A3S0GAP1)
  glyoxylate + acetyl-CoA + H2O = (S)-malate + CoA + H(+) [RHEA:18181]

Pathway: glyoxylate cycle (carbohydrate metabolism) in Aquibium carbonis.
